Thiamine diphosphate biosynthesis in Bacillus velezensis FZB42

Class: Cofactor biosynthesis. Proteins placed by automatic annotation (unreviewed entries).

Sub-pathway: thiamine diphosphate from thiamine phosphate
Step 1 of 1: thiamine-phosphate kinase (EC 2.7.4.16). Genes: thiL (RBAM_006350, A7Z1Z4)
  thiamine phosphate + ATP = thiamine diphosphate + ADP [RHEA:15913]

Not placed at a step:
Member: glycine oxidase (EC 1.4.3.19). Genes: thiO (RBAM_011680, A7Z3F6)
  glycine + O2 + H2O = glyoxylate + H2O2 + NH4(+) [RHEA:11532]
Member: aminopyrimidine aminohydrolase (EC 3.5.99.2). Genes: tenA (RBAM_011660, A7Z3F4)
  4-amino-5-aminomethyl-2-methylpyrimidine + H2O = 4-amino-5-hydroxymethyl-2-methylpyrimidine + NH4(+) [RHEA:31799]
  thiamine + H2O = 5-(2-hydroxyethyl)-4-methylthiazole + 4-amino-5-hydroxymethyl-2-methylpyrimidine + H(+) [RHEA:17509]
